Coenzyme metabolism > coenzyme A biosynthesis > phosphopantetheine adenylyl transferase
Lotus japonicus, MapMan bin assignment (MapMan store resource 543)

Identifier: 7.4.5
Parent bin: Coenzyme metabolism > coenzyme A biosynthesis

Genes assigned to this bin (1):
- lotjagi2g1v0388500
